Coenzyme F420 biosynthesis in Cellulomonas humilata

Class: Cofactor biosynthesis. Proteins placed by automatic annotation (unreviewed entries).

Member: phosphoenolpyruvate guanylyltransferase (EC 2.7.7.105). Genes: cofC (HP550_16015, A0A7Y6DYL3)
  phosphoenolpyruvate + GTP + H(+) = enolpyruvoyl-2-diphospho-5'-guanosine + diphosphate [RHEA:30519]
